Myo-inositol biosynthesis

Organism: Salvia hispanica
Source: Plant Reactome R-SHI-1119378; GO: inositol biosynthetic process (GO:0006021)

Inferred computationally, by protein orthology, from the curated rice pathway; names of forms and residue numbers follow that pathway's proteins.

Part of: Secondary metabolism

Steps:

Reaction 1: Conversion of Glu-6P into Inositol-3P
Glc6P -> I3P
Takes place in: cytosol
Catalysed by: g26400, inositol-3-phosphate synthase activity (EC 5.5.1.4)
Where:
  Glc6P = D-glucopyranose 6-phosphate
  I3P = 1D-myo-inositol 3-phosphate

Participating genes (1): g26400